# Lysine biosynthesis - Hymenobacter canadensis
KEGG pathway hcw00300
Organism: Hymenobacter canadensis (Prokaryotes > Bacteria > Bacteroidota > Hymenobacter)
Projected from a reference pathway through KEGG orthologs, so not all of it need apply to this organism.
Class: Metabolism > Amino acid metabolism

## Lysine biosynthesis, DAP aminotransferase pathway, aspartate => lysine (module M00527, complete in this genome)
Step 1: L-Aspartate => 4-Phospho-L-aspartate. ATP + L-Aspartate <=> ADP + 4-Phospho-L-aspartate (R00480, EC 2.7.2.4). Catalysed by aspartate kinase: O3303_02200, O3303_04235; bifunctional aspartokinase / homoserine dehydrogenase 1: thrA (O3303_14675).
Step 2: 4-Phospho-L-aspartate => L-Aspartate 4-semialdehyde. L-Aspartate 4-semialdehyde + Orthophosphate + NADP+ <=> 4-Phospho-L-aspartate + NADPH + H+ (R02291, EC 1.2.1.11). Catalysed by aspartate-semialdehyde dehydrogenase: O3303_17720.
Step 3: L-Aspartate 4-semialdehyde => (2S,4S)-4-Hydroxy-2,3,4,5-tetrahydrodipicolinate. L-Aspartate 4-semialdehyde + Pyruvate <=> (2S,4S)-4-Hydroxy-2,3,4,5-tetrahydrodipicolinate + H2O (R10147, EC 4.3.3.7). Catalysed by 4-hydroxy-tetrahydrodipicolinate synthase: dapA (O3303_04660).
Step 4: (2S,4S)-4-Hydroxy-2,3,4,5-tetrahydrodipicolinate => 2,3,4,5-Tetrahydrodipicolinate. 2,3,4,5-Tetrahydrodipicolinate + NAD+ + H2O <=> (2S,4S)-4-Hydroxy-2,3,4,5-tetrahydrodipicolinate + NADH + H+ (R04198, EC 1.17.1.8). Catalysed by 4-hydroxy-tetrahydrodipicolinate reductase: dapB (O3303_09800). Alternatively: 2,3,4,5-Tetrahydrodipicolinate + NADP+ + H2O <=> (2S,4S)-4-Hydroxy-2,3,4,5-tetrahydrodipicolinate + NADPH + H+ (R04199, EC 1.17.1.8). Catalysed by 4-hydroxy-tetrahydrodipicolinate reductase: dapB.
Step 5: 2,3,4,5-Tetrahydrodipicolinate <=> LL-2,6-Diaminoheptanedioate. LL-2,6-Diaminoheptanedioate + 2-Oxoglutarate <=> 2,3,4,5-Tetrahydrodipicolinate + L-Glutamate + H2O (R07613, EC 2.6.1.83). Catalysed by LL-diaminopimelate aminotransferase: O3303_14945.
Step 6: LL-2,6-Diaminoheptanedioate <=> meso-2,6-Diaminoheptanedioate (R02735, EC 5.1.1.7). Catalysed by diaminopimelate epimerase: dapF (O3303_11890).
Step 7: meso-2,6-Diaminoheptanedioate => L-Lysine. meso-2,6-Diaminoheptanedioate <=> L-Lysine + CO2 (R00451, EC 4.1.1.20). Catalysed by diaminopimelate decarboxylase: lysA (O3303_02195).

## Lysine biosynthesis, succinyl-DAP pathway, aspartate => lysine (module M00016, partly present)
Step 1: L-Aspartate => 4-Phospho-L-aspartate. Reaction R00480 (O3303_02200, O3303_04235, thrA), as in step 1 of module M00527.
Step 2: 4-Phospho-L-aspartate => L-Aspartate 4-semialdehyde. Reaction R02291 (O3303_17720), as in step 2 of module M00527.
Step 3: L-Aspartate 4-semialdehyde => (2S,4S)-4-Hydroxy-2,3,4,5-tetrahydrodipicolinate. Reaction R10147 (dapA), as in step 3 of module M00527.
Step 4: (2S,4S)-4-Hydroxy-2,3,4,5-tetrahydrodipicolinate => 2,3,4,5-Tetrahydrodipicolinate. Reaction R04198 (dapB), as in step 4 of module M00527. Alternatively: Reaction R04199 (dapB), as in step 4 of module M00527.
Step 5: 2,3,4,5-Tetrahydrodipicolinate => N-Succinyl-2-L-amino-6-oxoheptanedioate. Succinyl-CoA + 2,3,4,5-Tetrahydrodipicolinate + H2O <=> CoA + N-Succinyl-2-L-amino-6-oxoheptanedioate (R04365, EC 2.3.1.117). Catalysed by 2,3,4,5-tetrahydropyridine-2,6-dicarboxylate N-succinyltransferase: O3303_04925.
Step 6: N-Succinyl-2-L-amino-6-oxoheptanedioate <=> N-Succinyl-LL-2,6-diaminoheptanedioate. N-Succinyl-LL-2,6-diaminoheptanedioate + 2-Oxoglutarate <=> N-Succinyl-2-L-amino-6-oxoheptanedioate + L-Glutamate (R04475, EC 2.6.1.17). Catalysed by acetylornithine/N-succinyldiaminopimelate aminotransferase: O3303_01115.
Step 7: N-Succinyl-LL-2,6-diaminoheptanedioate => LL-2,6-Diaminoheptanedioate. Reaction R02734. No gene is listed for this step.
Step 8: LL-2,6-Diaminoheptanedioate <=> meso-2,6-Diaminoheptanedioate. Reaction R02735 (dapF), as in step 6 of module M00527.
Step 9: meso-2,6-Diaminoheptanedioate => L-Lysine. Reaction R00451 (lysA), as in step 7 of module M00527.

## Further reactions
  meso-2,6-Diaminoheptanedioate => UDP-N-acetylmuramoyl-L-alanyl-gamma-D-glutamyl-meso-2,6-diaminopimelate. ATP + UDP-N-acetylmuramoyl-L-alanyl-D-glutamate + meso-2,6-Diaminoheptanedioate <=> ADP + Orthophosphate + UDP-N-acetylmuramoyl-L-alanyl-gamma-D-glutamyl-meso-2,6-diaminopimelate (R02788, EC 6.3.2.13). Catalysed by UDP-N-acetylmuramoyl-L-alanyl-D-glutamate--2,6-diaminopimelate ligase: O3303_01520.
  UDP-N-acetylmuramoyl-L-alanyl-gamma-D-glutamyl-meso-2,6-diaminopimelate => UDP-N-acetylmuramoyl-L-alanyl-D-glutamyl-6-carboxy-L-lysyl-D-alanyl-D-alanine. ATP + UDP-N-acetylmuramoyl-L-alanyl-gamma-D-glutamyl-meso-2,6-diaminopimelate + D-Alanyl-D-alanine <=> ADP + Orthophosphate + UDP-N-acetylmuramoyl-L-alanyl-D-glutamyl-6-carboxy-L-lysyl-D-alanyl-D-alanine (R04617, EC 6.3.2.10). Catalysed by Alr-MurF fusion protein: O3303_17120; UDP-N-acetylmuramoyl-tripeptide--D-alanyl-D-alanine ligase: O3303_13030.
  L-Homoserine <=> L-Aspartate 4-semialdehyde. L-Homoserine + NAD+ <=> L-Aspartate 4-semialdehyde + NADH + H+ (R01773, EC 1.1.1.3). Catalysed by homoserine dehydrogenase: O3303_17655; bifunctional aspartokinase / homoserine dehydrogenase 1: thrA.
  L-Homoserine <=> L-Aspartate 4-semialdehyde. L-Homoserine + NADP+ <=> L-Aspartate 4-semialdehyde + NADPH + H+ (R01775, EC 1.1.1.3). Catalysed by homoserine dehydrogenase: O3303_17655; bifunctional aspartokinase / homoserine dehydrogenase 1: thrA.

## Modules complete in this genome
  Lysine biosynthesis, DAP aminotransferase pathway, aspartate => lysine (M00527)
